A KEGG organism pathway
Organism: Labeo rohita (rohu) (Eukaryotes > Animals > Fishes > Cypriniformes)
The steps and any description are KEGG's general ones. This genome's genes are matched to them by orthology.

Reactions
- 3-Methyl-2-oxobutanoic acid => L-Valine. L-Valine + 2-Oxoglutarate <=> 3-Methyl-2-oxobutanoic acid + L-Glutamate (R01214, EC 2.6.1.42). Catalysed by branched-chain amino acid aminotransferase: bcat2 (127163171), bcat1 (127164385).
- (S)-3-Methyl-2-oxopentanoic acid => L-Isoleucine. L-Isoleucine + 2-Oxoglutarate <=> (S)-3-Methyl-2-oxopentanoic acid + L-Glutamate (R02199, EC 2.6.1.42). Catalysed by branched-chain amino acid aminotransferase: bcat2, bcat1.
- L-Threonine => 2-Oxobutanoate. L-Threonine <=> 2-Oxobutanoate + Ammonia (R00996, EC 4.3.1.19). Catalysed by threonine dehydratase: 127174771; L-serine/L-threonine ammonia-lyase: sdsl (127180162).
- L-Leucine <=> 4-Methyl-2-oxopentanoate. L-Leucine + 2-Oxoglutarate <=> 4-Methyl-2-oxopentanoate + L-Glutamate (R01090, EC 2.6.1.42). Catalysed by branched-chain amino acid aminotransferase: bcat2, bcat1.

Name of this pathway: Valine, leucine and isoleucine biosynthesis - Labeo rohita (rohu)
KEGG pathway lroh00290
Class: Metabolism > Amino acid metabolism
